# Solute transport > porins > outer membrane porin (OEP21)

Organism: Beta vulgaris subsp. vulgaris
Source: MapMan bin assignment (MapMan store resource 534)

Genes assigned to this bin (1):
- bv1_014190_cjgn

Identifier: 24.4.2
Parent bin: Solute transport > porins
